7,8-dihydroneopterin triphosphate biosynthesis in Microbotryum lychnidis-dioicae p1A1 Lamole

Class: Cofactor biosynthesis. Proteins placed by automatic annotation (unreviewed entries).

Other members. Genes: MVLG_00678 (U5GZT2)
